Organism: Erigeron canadensis
Source: MapMan bin assignment (PLAZA 5.0)

Genes assigned to this bin (8):
ECA232G4020, ECA233G2668, ECA234G1223, ECA234G4032, ECA236G1807, ECA236G3912, ECA240G2705, ECA248G0275

MapMan bin: RNA biosynthesis > transcriptional regulation > C2C2 transcription factor superfamily > transcription factor (BBX-DBB)
Identifier: 15.5.1.1
Parent bin: RNA biosynthesis > transcriptional regulation > C2C2 transcription factor superfamily
